# Methane metabolism - Streptomyces rochei
KEGG pathway srj00680
Organism: Streptomyces rochei (Prokaryotes > Bacteria > Actinomycetota > Streptomyces)
Genes are placed on KEGG's reference pathway by orthology. The organism may not use every step.
Class: Metabolism > Energy metabolism

Methane is metabolized principally by methanotrophs and methanogens in the global carbon cycle. Methanotrophs consume methane as the only source of carbon, while methanogens produce methane as a metabolic byproduct. Methylotrophs, which are microorganisms that can obtain energy for growth by oxidizing one-carbon compounds, such as methanol and methane, are situated between methanotrophs and methanogens. Methanogens can obtain energy for growth by converting a limited number of substrates to methane under anaerobic conditions. Three types of methanogenic pathways are known: CO2 to methane, methanol to methane, and acetate to methane. Methanogens use 2-mercaptoethanesulfonate (CoM; coenzyme M) as the terminal methyl carrier in methanogenesis and have four enzymes for CoM biosynthesis. Coenzyme B-Coenzyme M heterodisulfide reductase (Hdr), requiring for the final reaction steps of methanogenic pathway, is divided into two types: cytoplasmic HdrABC in most methanogens and membrane-bound HdrED in Methanosarcina species. In methanotrophs and methyltrophs methane is oxidized to form formaldehyde, which is at the diverging point for further oxidation to CO2 for energy source and assimilation for biosynthesis. There are three pathways that convert formaldehyde to C2 or C3 compounds: serine pathway, ribulose monophosphate pathway, and xylulose monophosphate pathway. The first two pathways are found in prokaryotes and the third is found in yeast. As a special case of methylotrophs, various amines can be used as carbon sources in trimethylamine metabolism.

Serine biosynthesis, glycerate-3P => serine (module M00020, complete in this genome):
Step 1: 3-Phospho-D-glycerate => 3-Phosphonooxypyruvate. 3-Phospho-D-glycerate + NAD+ <=> 3-Phosphonooxypyruvate + NADH + H+ (R01513, EC 1.1.1.95). Catalysed by D-3-phosphoglycerate dehydrogenase / 2-oxoglutarate reductase: SRO_4817, SRO_1601, SRO_3365, SRO_2316.
Step 2: 3-Phosphonooxypyruvate => O-Phospho-L-serine. O-Phospho-L-serine + 2-Oxoglutarate <=> 3-Phosphonooxypyruvate + L-Glutamate (R04173, EC 2.6.1.52). Catalysed by phosphoserine aminotransferase: SRO_4125.
Step 3: O-Phospho-L-serine => L-Serine. O-Phospho-L-serine + H2O <=> L-Serine + Orthophosphate (R00582, EC 3.1.3.3). Catalysed by phosphoserine phosphatase: SRO_5661.

F420 biosynthesis, archaea (module M00378, partly present):
Step 1: 5-Amino-6-(1-D-ribitylamino)uracil => 5-Amino-5-(4-hydroxybenzyl)-6-(D-ribitylimino)-5,6-dihydrouracil. 5-Amino-6-(1-D-ribitylamino)uracil + L-Tyrosine + S-Adenosyl-L-methionine <=> 5-Amino-5-(4-hydroxybenzyl)-6-(D-ribitylimino)-5,6-dihydrouracil + Iminoglycine + L-Methionine + 5'-Deoxyadenosine (R12161, EC 2.5.1.147). Catalysed by FO synthase: SRO_4209.
Step 2: 5-Amino-5-(4-hydroxybenzyl)-6-(D-ribitylimino)-5,6-dihydrouracil => 7,8-Didemethyl-8-hydroxy-5-deazariboflavin. 5-Amino-5-(4-hydroxybenzyl)-6-(D-ribitylimino)-5,6-dihydrouracil + S-Adenosyl-L-methionine <=> 7,8-Didemethyl-8-hydroxy-5-deazariboflavin + Ammonia + L-Methionine + 5'-Deoxyadenosine (R12162, EC 4.3.1.32). Catalysed by FO synthase: SRO_4209.
Step 3: New starting compound: (2S)-2-Phospholactate => (2S)-Lactyl-2-diphospho-5'-guanosine. (2S)-2-Phospholactate + GTP <=> (2S)-Lactyl-2-diphospho-5'-guanosine + Diphosphate (R09397, EC 2.7.7.68). Catalysed by 2-phospho-L-lactate/phosphoenolpyruvate guanylyltransferase: SRO_2266.
Step 4: (2S)-Lactyl-2-diphospho-5'-guanosine + 7,8-Didemethyl-8-hydroxy-5-deazariboflavin => Coenzyme F420-0. 7,8-Didemethyl-8-hydroxy-5-deazariboflavin + (2S)-Lactyl-2-diphospho-5'-guanosine <=> Coenzyme F420-0 + GMP (R09398, EC 2.7.8.28). Catalysed by LPPG:FO 2-phospho-L-lactate transferase: SRO_4453.
Step 5: Coenzyme F420-0 => Coenzyme F420-1. Coenzyme F420-0 + GTP + L-Glutamate <=> Coenzyme F420-1 + GDP + Orthophosphate (R09399, EC 6.3.2.31). Catalysed by dehydro coenzyme F420 reductase / coenzyme F420-0:L-glutamate ligase / coenzyme F420-1:gamma-L-glutamate ligase: SRO_4452.
Step 6: Coenzyme F420-1 => Coenzyme F420. Coenzyme F420-1 + GTP + L-Glutamate <=> Coenzyme F420 + GDP + Orthophosphate (R09400, EC 6.3.2.34). Catalysed by dehydro coenzyme F420 reductase / coenzyme F420-0:L-glutamate ligase / coenzyme F420-1:gamma-L-glutamate ligase: SRO_4452.

Formaldehyde assimilation, ribulose monophosphate pathway (module M00345, partly present):
Step 1: D-Ribulose 5-phosphate + Formaldehyde => D-arabino-Hex-3-ulose 6-phosphate. Reaction R05338. No gene is listed for this step.
Step 2: D-arabino-Hex-3-ulose 6-phosphate => D-Fructose 6-phosphate. Reaction R05339. No gene is listed for this step.
Step 3: D-Fructose 6-phosphate => D-Fructose 1,6-bisphosphate. ATP + D-Fructose 6-phosphate <=> ADP + D-Fructose 1,6-bisphosphate (R00756, EC 2.7.1.11). Catalysed by ATP-dependent phosphofructokinase / diphosphate-dependent phosphofructokinase: SRO_2416, SRO_5341, SRO_6243.
Step 4: D-Fructose 1,6-bisphosphate <=> D-Glyceraldehyde 3-phosphate. D-Fructose 1,6-bisphosphate <=> Glycerone phosphate + D-Glyceraldehyde 3-phosphate (R01068, EC 4.1.2.13). Catalysed by fructose-bisphosphate aldolase, class II: SRO_3477, SRO_6501.

Further reactions:
  Glycine => L-Serine. 5,10-Methylenetetrahydrofolate + Glycine + H2O <=> Tetrahydrofolate + L-Serine (R00945, EC 2.1.2.1). Catalysed by glycine hydroxymethyltransferase: SRO_2367, SRO_2473, SRO_2913.
  2-Phospho-D-glycerate <=> Phosphoenolpyruvate. 2-Phospho-D-glycerate <=> Phosphoenolpyruvate + H2O (R00658, EC 4.2.1.11). Catalysed by enolase 1/2/3: SRO_4381.
  Phosphoenolpyruvate => Oxaloacetate. Orthophosphate + Oxaloacetate <=> H2O + Phosphoenolpyruvate + CO2 (R00345, EC 4.1.1.31). Catalysed by phosphoenolpyruvate carboxylase: SRO_4351.
  Oxaloacetate => (S)-Malate. (S)-Malate + NAD+ <=> Oxaloacetate + NADH + H+ (R00342, EC 1.1.1.37). Catalysed by malate dehydrogenase: SRO_2928.
  Acetate <=> Acetyl phosphate. ATP + Acetate <=> ADP + Acetyl phosphate (R00315, EC 2.7.2.1). Catalysed by acetate kinase: SRO_2418.
  Acetyl phosphate <=> Acetyl-CoA. Acetyl-CoA + Orthophosphate <=> CoA + Acetyl phosphate (R00230, EC 2.3.1.8). Catalysed by phosphate acetyltransferase: SRO_2417.
  Acetate <=> Acetyl-CoA. ATP + Acetate + CoA <=> AMP + Diphosphate + Acetyl-CoA (R00235, EC 6.2.1.1). Catalysed by acetyl-CoA synthetase: SRO_1104, SRO_1639, SRO_3406.
  D-Glyceraldehyde 3-phosphate => (5-Formylfuran-3-yl)methyl phosphate. (5-Formylfuran-3-yl)methyl phosphate + Orthophosphate + 2 H2O <=> 2 D-Glyceraldehyde 3-phosphate (R10935, EC 4.2.3.153). Catalysed by (5-formylfuran-3-yl)methyl phosphate synthase: SRO_7133.
  (2R)-O-Phospho-3-sulfolactate => (2R)-3-Sulfolactate. (2R)-O-Phospho-3-sulfolactate + H2O <=> (2R)-3-Sulfolactate + Orthophosphate (R05789, EC 3.1.3.71). Catalysed by 2-phosphosulfolactate phosphatase: SRO_0611.
  (2R)-3-Sulfolactate => 3-Sulfopyruvate. (2R)-3-Sulfolactate + NAD+ <=> 3-Sulfopyruvate + NADH + H+ (R07136, EC 1.1.1.37). Catalysed by malate dehydrogenase: SRO_2928.
  D-Fructose 1,6-bisphosphate => D-Fructose 6-phosphate. D-Fructose 1,6-bisphosphate + H2O <=> D-Fructose 6-phosphate + Orthophosphate (R00762, EC 3.1.3.11). Catalysed by fructose-1,6-bisphosphatase II: SRO_2740.
  L-Serine => 5,10-Methylenetetrahydromethanopterin. L-Serine + 5,6,7,8-Tetrahydromethanopterin <=> 5,10-Methylenetetrahydromethanopterin + Glycine + H2O (R09099, EC 2.1.2.1). Catalysed by glycine hydroxymethyltransferase: SRO_2367, SRO_2473, SRO_2913.
  2-Phospho-D-glycerate <=> 3-Phospho-D-glycerate (R01518, EC 5.4.2.11). Catalysed by 2,3-bisphosphoglycerate-dependent phosphoglycerate mutase: SRO_4009.
  Phosphoenolpyruvate => Enolpyruvoyl-2-diphospho-5'-guanosine. Phosphoenolpyruvate + GTP <=> Enolpyruvoyl-2-diphospho-5'-guanosine + Diphosphate (R12646, EC 2.7.7.105). Catalysed by 2-phospho-L-lactate/phosphoenolpyruvate guanylyltransferase: SRO_2266.
  Enolpyruvoyl-2-diphospho-5'-guanosine + 7,8-Didemethyl-8-hydroxy-5-deazariboflavin => Dehydro coenzyme F420-0. Enolpyruvoyl-2-diphospho-5'-guanosine + 7,8-Didemethyl-8-hydroxy-5-deazariboflavin <=> GMP + Dehydro coenzyme F420-0 (R12648, EC 2.7.8.28). Catalysed by LPPG:FO 2-phospho-L-lactate transferase: SRO_4453.
  Dehydro coenzyme F420-0 => Coenzyme F420-0. Coenzyme F420-0 + FMN <=> Dehydro coenzyme F420-0 + Reduced FMN (R12720, EC 1.3.8.17). Catalysed by dehydro coenzyme F420 reductase / coenzyme F420-0:L-glutamate ligase / coenzyme F420-1:gamma-L-glutamate ligase: SRO_4452.
  Formate => CO2. Formate + NAD+ <=> H+ + CO2 + NADH (R00519, EC 1.17.1.9). Catalysed by formate dehydrogenase major subunit: SRO_6800, SRO_6801; formate dehydrogenase iron-sulfur subunit: SRO_6803; formate dehydrogenase subunit gamma: SRO_5785.
  Formaldehyde => Formate. Formaldehyde + NAD+ + H2O <=> Formate + NADH + H+ (R00604, EC 1.2.1.46). Catalysed by glutathione-independent formaldehyde dehydrogenase: SRO_0776, SRO_6614.
  S-(Hydroxymethyl)glutathione => S-Formylglutathione. S-(Hydroxymethyl)glutathione + NAD+ <=> S-Formylglutathione + NADH + H+ (R06983, EC 1.1.1.284). Catalysed by S-(hydroxymethyl)glutathione dehydrogenase / alcohol dehydrogenase: SRO_5146, SRO_5763.
  Methylamine => N-Methyl-L-glutamate. Methylamine + L-Glutamate <=> Ammonia + N-Methyl-L-glutamate (R01586, EC 2.1.1.21). Catalysed by methylamine---glutamate N-methyltransferase subunit C: SRO_1557.

Compounds on the reference map, across all species:
CO2; Pyruvate; Acetyl-CoA; Acetate; Oxaloacetate; Glycine; Glyoxylate; Formate; L-Serine; Formaldehyde; Phosphoenolpyruvate; L-Tyrosine; D-Fructose 6-phosphate; Tetrahydrofolate; Glycerone phosphate; D-Glyceraldehyde 3-phosphate; Methanol; 5,10-Methylenetetrahydrofolate; (S)-Malate; Hydroxypyruvate; Glycerone; 3-Phospho-D-glycerate; D-Ribulose 5-phosphate; Methylamine; Acetyl phosphate; D-Xylulose 5-phosphate; CO; D-Glycerate; 2-Oxoadipate; D-Fructose 1,6-bisphosphate; Tyramine; Dimethylamine; Trimethylamine; Sulfoacetaldehyde; 2-Phospho-D-glycerate; Methanofuran; Coenzyme F420; Formylmethanofuran; O-Phospho-L-serine; S-Formylglutathione; N-Methyl-L-glutamate; Reduced coenzyme F420; Trimethylamine N-oxide; 5,6,7,8-Tetrahydromethanopterin; 5-Formyl-5,6,7,8-tetrahydromethanopterin; Methane; 3-Phosphonooxypyruvate; Coenzyme M; 2-(Methylthio)ethanesulfonate; 5,10-Methenyltetrahydromethanopterin; L-Malyl-CoA; 5,10-Methylenetetrahydromethanopterin; 5-Methyl-5,6,7,8-tetrahydromethanopterin; Coenzyme B; 5-Amino-6-(1-D-ribitylamino)uracil; Coenzyme M 7-mercaptoheptanoylthreonine-phosphate heterodisulfide; 3-Sulfopyruvate; D-arabino-Hex-3-ulose 6-phosphate; (2R)-O-Phospho-3-sulfolactate; (2R)-3-Sulfolactate; S-(Hydroxymethyl)glutathione; (R)-(Homo)2-citrate; 2-Oxopimelate; 2-Oxosuberate; 7-Oxoheptanoic acid; 7-Mercaptoheptanoic acid; 7-Mercaptoheptanoylthreonine; (-)-threo-Iso(homo)2-citrate; (R)-(Homo)3-citrate; (-)-threo-Iso(homo)3-citrate; 5-Methyl-H4SPT; Tetrahydrosarcinapterin; Coenzyme F420-3; Coenzyme F420-1; Coenzyme F420-0; 7,8-Didemethyl-8-hydroxy-5-deazariboflavin; (2S)-Lactyl-2-diphospho-5'-guanosine; (2S)-2-Phospholactate; cis-(Homo)2-aconitate; cis-(Homo)3-aconitate; gamma-Glutamyltyramine; (5-Formylfuran-3-yl)methyl phosphate; [5-(Aminomethyl)furan-3-yl]methyl phosphate; [5-(Aminomethyl)furan-3-yl]methyl diphosphate; (4-{4-[2-(gamma-L-Glutamylamino)ethyl]phenoxymethyl}furan-2-yl)methanamine; 5-Amino-5-(4-hydroxybenzyl)-6-(D-ribitylimino)-5,6-dihydrouracil; Dehydro coenzyme F420-0; Enolpyruvoyl-2-diphospho-5'-guanosine

Modules complete in this genome:
  Serine biosynthesis, glycerate-3P => serine (M00020)

Related pathways:
  Glycolysis / Gluconeogenesis; Pentose phosphate pathway; Glycine, serine and threonine metabolism; Lysine biosynthesis; Glyoxylate and dicarboxylate metabolism; Riboflavin metabolism; Folate biosynthesis; Nitrogen metabolism; Sulfur metabolism
